16bestgem Desmarestia herbacea MALE, a genome-scale metabolic model of Desmarestia herbacea: subsystems with one or two reactions (part 11 of 11)

spermidine biosynthesis I
- S-adenosyl-L-methionine + H+ → CO2 + S-adenosyl 3-(methylsulfanyl)propylamine in the cytosol. S-Adenosyl-L-methionine carboxy-lyase, encoded by (D_herbacea_M_contig20_5196_1) or (D_herbacea_M_contig24_6432_1) or (D_herbacea_M_contig245_6587_1) or (D_herbacea_M_contig245_6587_1 and D_herbacea_M_contig20_5196_1) or (D_herbacea_M_contig2_5047_1 and D_herbacea_M_contig24_6432_1) or (D_herbacea_M_contig13_1911_1).
- putrescine + S-adenosyl 3-(methylsulfanyl)propylamine ⇌ H+ + spermidine + S-methyl-5'-thioadenosine in the cytosol. S-Adenosylmethioninamine:putrescine 3-aminopropyltransferase, encoded by (D_herbacea_M_contig22_5870_1) or (D_herbacea_M_contig94_15954_1) or (D_herbacea_M_contig5_11809_1).

spermine biosynthesis
- S-adenosyl-L-methionine + H+ → CO2 + S-adenosyl 3-(methylsulfanyl)propylamine in the cytosol. S-Adenosyl-L-methionine carboxy-lyase, encoded by (D_herbacea_M_contig20_5196_1) or (D_herbacea_M_contig24_6432_1) or (D_herbacea_M_contig245_6587_1) or (D_herbacea_M_contig245_6587_1 and D_herbacea_M_contig20_5196_1) or (D_herbacea_M_contig2_5047_1 and D_herbacea_M_contig24_6432_1) or (D_herbacea_M_contig13_1911_1).
- spermidine + S-adenosyl 3-(methylsulfanyl)propylamine → H+ + spermine + S-methyl-5'-thioadenosine in the cytosol. spermine synthase, encoded by (D_herbacea_M_contig5_11809_1) or (D_herbacea_M_contig94_15954_1).

creatinine degradation II
- sarcosine + H2O + an oxidized electron-transfer flavoprotein + H+ → glycine + formaldehyde + a reduced electron-transfer flavoprotein in the cytosol. monomethylglycine dehydrogenase, encoded by D_herbacea_M_contig266_7188_1.

sedoheptulose bisphosphate bypass
- D-sedoheptulose 1,7-bisphosphate ⇌ glycerone phosphate + D-erythrose 4-phosphate in the cytosol. Sedoheptulose 1,7-bisphosphate D-glyceraldehyde-3-phosphate-lyase, encoded by (D_herbacea_M_contig3_8034_1) or (D_herbacea_M_contig269_7258_1) or (D_herbacea_M_contig26_7004_1) or (D_herbacea_M_contig55_12667_1) or (D_herbacea_M_contig5_11808_1) or (D_herbacea_M_contig36_9353_1) or (D_herbacea_M_contig44_10919_1) or (D_herbacea_M_contig117_1361_1) or (D_herbacea_M_contig344_9082_1) or (D_herbacea_M_contig8_14944_1) or (D_herbacea_M_contig44_10919_1 and D_herbacea_M_contig55_12667_1) or (D_herbacea_M_contig31_8394_1) or (D_herbacea_M_contig88_15546_1 and D_herbacea_M_contig344_9082_1).

D-cycloserine biosynthesis
- L-serine + acetyl-CoA → O-acetyl-L-serine + CoA in the cytosol. serine O-acetyltransferase, encoded by (D_herbacea_M_contig88_15535_1) or (D_herbacea_M_contig143_2592_1) or (D_herbacea_M_contig22_5933_1) or (D_herbacea_M_contig75_14626_1).

N-3-oxalyl-L-2,3-diaminopropanoate biosynthesis
- L-serine + acetyl-CoA → O-acetyl-L-serine + CoA in the cytosol. serine O-acetyltransferase, encoded by (D_herbacea_M_contig88_15535_1) or (D_herbacea_M_contig143_2592_1) or (D_herbacea_M_contig22_5933_1) or (D_herbacea_M_contig75_14626_1).

siroheme biosynthesis
- sirohydrochlorin + Fe2+ → 2 H+ + siroheme in the cytosol. S-Adenosyl-L-methionine:uroporphyrin-III C-methyltransferase, encoded by D_herbacea_M_contig441_10961_1.

superpathway of polyamine biosynthesis II
- spermidine + S-adenosyl 3-(methylsulfanyl)propylamine → H+ + spermine + S-methyl-5'-thioadenosine in the cytosol. spermine synthase, encoded by (D_herbacea_M_contig5_11809_1) or (D_herbacea_M_contig94_15954_1).

indolmycin biosynthesis
- H+ + H2O + (S)-1-pyrroline-5-carboxylate ⇌ L-glutamate-5-semialdehyde in the cytosol. L-glutamate 5-semialdehyde dehydratase (spontaneous), no gene assigned.

epoxysqualene biosynthesis
- squalene + dioxygen + a reduced [NADPH-hemoprotein reductase] → (3S)-2,3-epoxy-2,3-dihydrosqualene + H2O + an oxidized [NADPH-hemoprotein reductase] in the cytosol. Squalene,hydrogen-donor:oxygen oxidoreductase (2,3-epoxidizing), encoded by D_herbacea_M_contig71_14365_1.

pyruvate fermentation to acetate VI
- succinate + CoA + ATP ⇌ succinyl-CoA + ADP + phosphate in the cytosol. Succinate:CoA ligase (ADP-forming), encoded by (D_herbacea_M_contig134_2187_1) or (D_herbacea_M_contig424_10675_1) or (D_herbacea_M_contig2_5046_1).

succinate to cytochrome bd oxidase electron transfer
- a ubiquinone + succinate → a ubiquinol + fumarate in the cytosol. succinate dehydrogenase (irreversible), encoded by (D_herbacea_M_contig542_12575_1) or (D_herbacea_M_contig470_11448_1) or (D_herbacea_M_contig33_8841_1) or (D_herbacea_M_contig493_11679_1) or (D_herbacea_M_contig20_5181_1).

succinate to cytochrome bo oxidase electron transfer
- a ubiquinone + succinate → a ubiquinol + fumarate in the cytosol. succinate dehydrogenase (irreversible), encoded by (D_herbacea_M_contig542_12575_1) or (D_herbacea_M_contig470_11448_1) or (D_herbacea_M_contig33_8841_1) or (D_herbacea_M_contig493_11679_1) or (D_herbacea_M_contig20_5181_1).

4-aminobutanoate degradation IV
- succinate semialdehyde + H2O + NAD+ → succinate + NADH + 2 H+ in the cytosol. Succinate-semialdehyde:NAD+ oxidoreductase, encoded by D_herbacea_M_contig265_7162_1.

N-methylpyrrolidone degradation
- succinate semialdehyde + H2O + NAD+ → succinate + NADH + 2 H+ in the cytosol. Succinate-semialdehyde:NAD+ oxidoreductase, encoded by D_herbacea_M_contig265_7162_1.

4-aminobutanoate degradation I
- succinate semialdehyde + H2O + NAD+ → succinate + NADH + 2 H+ in the cytosol. Succinate-semialdehyde:NAD+ oxidoreductase, encoded by D_herbacea_M_contig265_7162_1.

4-aminobutanoate degradation II
- succinate semialdehyde + NADP+ + H2O → succinate + NADPH + 2 H+ in the cytosol. Succinate-semialdehyde:NADP+ oxidoreductase, encoded by (D_herbacea_M_contig265_7162_1) or (D_herbacea_M_contig46_11218_1 and D_herbacea_M_contig46_11217_1) or (D_herbacea_M_contig46_11217_1).

4-hydroxyphenylacetate degradation
- succinate semialdehyde + NADP+ + H2O → succinate + NADPH + 2 H+ in the cytosol. Succinate-semialdehyde:NADP+ oxidoreductase, encoded by (D_herbacea_M_contig265_7162_1) or (D_herbacea_M_contig46_11218_1 and D_herbacea_M_contig46_11217_1) or (D_herbacea_M_contig46_11217_1).

nicotine degradation II (pyrrolidine pathway)
- succinate semialdehyde + NADP+ + H2O → succinate + NADPH + 2 H+ in the cytosol. Succinate-semialdehyde:NADP+ oxidoreductase, encoded by (D_herbacea_M_contig265_7162_1) or (D_herbacea_M_contig46_11218_1 and D_herbacea_M_contig46_11217_1) or (D_herbacea_M_contig46_11217_1).

dissimilatory sulfate reduction I (to hydrogen sufide))
- ATP + H+ + sulfate ⇌ adenosine 5'-phosphosulfate + diphosphate in the cytosol. ATP:sulfate adenylyltransferase, encoded by (D_herbacea_M_contig20_5117_1) or (D_herbacea_M_contig23_6135_1) or (D_herbacea_M_contig250_6737_1) or (D_herbacea_M_contig220_5939_1) or (D_herbacea_M_contig21_5564_1 and D_herbacea_M_contig250_6737_1) or (D_herbacea_M_contig128_1842_1).

sulfite oxidation III
- ATP + H+ + sulfate ⇌ adenosine 5'-phosphosulfate + diphosphate in the cytosol. ATP:sulfate adenylyltransferase, encoded by (D_herbacea_M_contig20_5117_1) or (D_herbacea_M_contig23_6135_1) or (D_herbacea_M_contig250_6737_1) or (D_herbacea_M_contig220_5939_1) or (D_herbacea_M_contig21_5564_1 and D_herbacea_M_contig250_6737_1) or (D_herbacea_M_contig128_1842_1).

assimilatory sulfate reduction II
- ATP + H+ + sulfate ⇌ adenosine 5'-phosphosulfate + diphosphate in the cytosol. ATP:sulfate adenylyltransferase, encoded by (D_herbacea_M_contig20_5117_1) or (D_herbacea_M_contig23_6135_1) or (D_herbacea_M_contig250_6737_1) or (D_herbacea_M_contig220_5939_1) or (D_herbacea_M_contig21_5564_1 and D_herbacea_M_contig250_6737_1) or (D_herbacea_M_contig128_1842_1).
- sulfite + 6 a reduced ferredoxin [iron-sulfur] cluster + 8 H+ → hydrogen sulfide + 6 an oxidized ferredoxin [iron-sulfur] cluster + 3 H2O in the cytosol. SULFITE-REDUCTASE-FERREDOXIN-RXN, encoded by D_herbacea_M_contig7_14154_1.

sulfite oxidation II
- adenosine 5'-phosphosulfate + phosphate → sulfate + H+ + ADP in the cytosol. sulfate adenylyltransferase (ADP), encoded by (D_herbacea_M_contig252_6769_1) or (D_herbacea_M_contig263_7090_1).

sulfite oxidation IV
- sulfite + dioxygen + H2O → hydrogen peroxide + sulfate in the cytosol. Sulfite:oxygen oxidoreductase, encoded by (D_herbacea_M_contig321_8661_1) or (D_herbacea_M_contig69_14010_1).

lipid IVA biosynthesis
- lipid A disaccharide (E. coli) + ATP → lipid IVA (E. coli) + ADP + H+ in the cytosol. ATP:2,3,2',3'-tetrakis(3-hydroxytetradecanoyl)-D-glucosaminyl-beta-, encoded by D_herbacea_M_contig1_232_1.

thiamine salvage II
- ATP + 5-(2-hydroxyethyl)-4-methylthiazole → H+ + ADP + 4-methyl-5-(2-phosphooxyethyl)thiazole in the cytosol. ATP:4-methyl-5-(2-hydroxyethyl)-thiazole 2-phosphotransferase, encoded by D_herbacea_M_contig26_6915_1.
- 4-methyl-5-(2-phosphooxyethyl)thiazole + 4-amino-2-methyl-5-(diphosphooxymethyl)pyrimidine + H+ → thiamine phosphate + diphosphate in the cytosol. 2-Methyl-4-amino-5-hydroxymethylpyrimidine-diphosphate:4-methyl-5-, encoded by (D_herbacea_M_contig152_3026_1) or (D_herbacea_M_contig137_2278_1).

thiamine diphosphate biosynthesis IV (eukaryotes)
- 4-methyl-5-(2-phosphooxyethyl)thiazole + 4-amino-2-methyl-5-(diphosphooxymethyl)pyrimidine + H+ → thiamine phosphate + diphosphate in the cytosol. 2-Methyl-4-amino-5-hydroxymethylpyrimidine-diphosphate:4-methyl-5-, encoded by (D_herbacea_M_contig152_3026_1) or (D_herbacea_M_contig137_2278_1).
- thiamine + ATP → H+ + thiamine diphosphate + AMP in the cytosol. ATP:thiamin pyrophosphotransferase, encoded by (D_herbacea_M_contig349_9150_1) or (D_herbacea_M_contig261_7054_1) or (D_herbacea_M_contig13_1901_1).

thiamine salvage III
- thiamine + ATP → H+ + thiamine diphosphate + AMP in the cytosol. ATP:thiamin pyrophosphotransferase, encoded by (D_herbacea_M_contig349_9150_1) or (D_herbacea_M_contig261_7054_1) or (D_herbacea_M_contig13_1901_1).

acyl-CoA hydrolysis
- a 2,3,4-saturated fatty acyl CoA + H2O → a 2,3,4-saturated fatty acid + CoA + H+ in the cytosol. acyl-CoA hydrolase, encoded by (D_herbacea_M_contig67_13904_1) or (D_herbacea_M_contig144_2603_1) or (D_herbacea_M_contig397_10030_1) or (D_herbacea_M_contig58_12987_1) or (D_herbacea_M_contig128_1830_1).

sulfur volatiles biosynthesis
- a thiol + S-adenosyl-L-methionine → S-adenosyl-L-homocysteine + a methyl thioether + H+ in the cytosol. thiol S-methyltransferase, encoded by D_herbacea_M_contig72_14395_1.

thioredoxin pathway
- an oxidized thioredoxin + NADPH + H+ → a reduced thioredoxin + NADP+ in the cytosol. NADP-thioredoxin reductase, encoded by (D_herbacea_M_contig218_5794_1) or (D_herbacea_M_contig128_1833_1) or (D_herbacea_M_contig15_2876_1) or (D_herbacea_M_contig28_7560_1) or (D_herbacea_M_contig64_13669_1) or (D_herbacea_M_contig16_3282_1) or (D_herbacea_M_contig130_1996_1) or (D_herbacea_M_contig314_8473_1) or (D_herbacea_M_contig71_14372_1) or (D_herbacea_M_contig21_5515_1) or (D_herbacea_M_contig10_324_1) or (D_herbacea_M_contig37_9528_1) or (D_herbacea_M_contig109_823_1) or (D_herbacea_M_contig81_15136_1) or (D_herbacea_M_contig66_13862_1) or (D_herbacea_M_contig74_14535_1) or (D_herbacea_M_contig69_14025_1) or (D_herbacea_M_contig39_9952_1) or (D_herbacea_M_contig79_14895_1) or (D_herbacea_M_contig72_14395_1) or (D_herbacea_M_contig37_9528_1 and D_herbacea_M_contig109_823_1) or (D_herbacea_M_contig472_11452_1) or (D_herbacea_M_contig128_1833_1 and D_herbacea_M_contig115_1278_1) or (D_herbacea_M_contig9_15604_1) or (D_herbacea_M_contig15_2876_1 and D_herbacea_M_contig16_3282_1 and D_herbacea_M_contig472_11452_1) or (D_herbacea_M_contig261_7051_1) or (D_herbacea_M_contig146_2706_1) or (D_herbacea_M_contig14_2388_1) or (D_herbacea_M_contig127_1795_1) or (D_herbacea_M_contig75_14633_1).

thiosulfate disproportionation IV (rhodanese)
- thiosulfate + hydrogen cyanide → 2 H+ + sulfite + thiocyanate in the cytosol. thiosulfate:cyanide sulfurtranserase, encoded by (D_herbacea_M_contig59_13100_1) or (D_herbacea_M_contig21_5591_1) or (D_herbacea_M_contig680_13983_1) or (D_herbacea_M_contig135_2196_1) or (D_herbacea_M_contig76_14687_1) or (D_herbacea_M_contig64_13668_1) or (D_herbacea_M_contig680_13983_1 and D_herbacea_M_contig76_14687_1) or (D_herbacea_M_contig20_5113_1) or (D_herbacea_M_contig3_8020_1).

L-threonine degradation V
- L-threonine → 2-oxobutanoate + ammonium in the cytosol. L-threonine ammonia-lyase, encoded by (D_herbacea_M_contig123_1624_1) or (D_herbacea_M_contig5_11790_1) or (D_herbacea_M_contig114_1205_1) or (D_herbacea_M_contig16_3385_1) or (D_herbacea_M_contig91_15808_1) or (D_herbacea_M_contig218_5789_1).

L-threonine degradation IV
- L-threonine ⇌ acetaldehyde + glycine in the cytosol. L-Threonine acetaldehyde-lyase, encoded by (D_herbacea_M_contig85_15371_1 and D_herbacea_M_contig85_15372_1 and D_herbacea_M_contig41_10407_1) or (D_herbacea_M_contig85_15371_1) or (D_herbacea_M_contig41_10407_1) or (D_herbacea_M_contig85_15371_1 and D_herbacea_M_contig85_15372_1) or (D_herbacea_M_contig42_10604_1) or (D_herbacea_M_contig85_15372_1).

glycine biosynthesis IV
- L-threonine ⇌ acetaldehyde + glycine in the cytosol. L-Threonine acetaldehyde-lyase, encoded by (D_herbacea_M_contig85_15371_1 and D_herbacea_M_contig85_15372_1 and D_herbacea_M_contig41_10407_1) or (D_herbacea_M_contig85_15371_1) or (D_herbacea_M_contig41_10407_1) or (D_herbacea_M_contig85_15371_1 and D_herbacea_M_contig85_15372_1) or (D_herbacea_M_contig42_10604_1) or (D_herbacea_M_contig85_15372_1).

hexaprenyl diphosphate biosynthesis
- (2E,6E)-farnesyl diphosphate + 3 3-methylbut-3-en-1-yl diphosphate → all-trans-hexaprenyl diphosphate + 3 diphosphate in the cytosol. Hexaprenyl-pyrophosphate-synthase, encoded by (D_herbacea_M_contig242_6537_1) or (D_herbacea_M_contig242_6537_1 and D_herbacea_M_contig112_1097_1) or (D_herbacea_M_contig63_13613_1).

oleandomycin activation/inactivation
- ATP [cytosol] + glucosyl-oleandomycin [cytosol] + H2O [cytosol] → ADP [cytosol] + glucosyl-oleandomycin [extracellular] + phosphate [cytosol] + H+ [cytosol]. ATP phosphohydrolase (steroid-exporting), encoded by (D_herbacea_M_contig327_8763_1) or (D_herbacea_M_contig168_3688_1) or (D_herbacea_M_contig141_2498_1) or (D_herbacea_M_contig27_7314_1) or (D_herbacea_M_contig110_1028_1 and D_herbacea_M_contig110_1038_1 and D_herbacea_M_contig168_3688_1 and D_herbacea_M_contig364_9436_1).

trehalose biosynthesis I
- UDP-α-D-glucose + D-glucopyranose 6-phosphate → α,α-trehalose 6-phosphate + UDP + H+ in the cytosol. UDPglucose:D-glucose-6-phosphate 1-alpha-D-glucosyltransferase, encoded by (D_herbacea_M_contig51_12133_1) or (D_herbacea_M_contig11_853_1) or (D_herbacea_M_contig520_12268_1) or (D_herbacea_M_contig93_15899_1) or (D_herbacea_M_contig85_15391_1) or (D_herbacea_M_contig267_7222_1) or (D_herbacea_M_contig298_7948_1) or (D_herbacea_M_contig150_2939_1) or (D_herbacea_M_contig320_8646_1) or (D_herbacea_M_contig85_15393_1) or (D_herbacea_M_contig85_15392_1) or (D_herbacea_M_contig666_13874_1).
- α,α-trehalose 6-phosphate + H2O → α,α-trehalose + phosphate in the cytosol. Trehalose-6-phosphate phosphohydrolase, encoded by (D_herbacea_M_contig51_12133_1) or (D_herbacea_M_contig11_853_1) or (D_herbacea_M_contig520_12268_1) or (D_herbacea_M_contig93_15899_1) or (D_herbacea_M_contig85_15391_1) or (D_herbacea_M_contig267_7222_1) or (D_herbacea_M_contig298_7948_1) or (D_herbacea_M_contig150_2939_1) or (D_herbacea_M_contig320_8646_1) or (D_herbacea_M_contig85_15393_1) or (D_herbacea_M_contig85_15392_1) or (D_herbacea_M_contig666_13874_1).

trehalose biosynthesis III
- α,α-trehalose 6-phosphate + H2O → α,α-trehalose + phosphate in the cytosol. Trehalose-6-phosphate phosphohydrolase, encoded by (D_herbacea_M_contig51_12133_1) or (D_herbacea_M_contig11_853_1) or (D_herbacea_M_contig520_12268_1) or (D_herbacea_M_contig93_15899_1) or (D_herbacea_M_contig85_15391_1) or (D_herbacea_M_contig267_7222_1) or (D_herbacea_M_contig298_7948_1) or (D_herbacea_M_contig150_2939_1) or (D_herbacea_M_contig320_8646_1) or (D_herbacea_M_contig85_15393_1) or (D_herbacea_M_contig85_15392_1) or (D_herbacea_M_contig666_13874_1).

superpathway of hyoscyamine (atropine) and scopolamine biosynthesis
- tropine + NADP+ ⇌ tropinone + NADPH + H+ in the cytosol. pseudotropine:NADP+ 3-oxidoreductase, encoded by (D_herbacea_M_contig935_15928_1) or (D_herbacea_M_contig115_1267_1).

tropane alkaloids biosynthesis
- tropine + NADP+ ⇌ tropinone + NADPH + H+ in the cytosol. pseudotropine:NADP+ 3-oxidoreductase, encoded by (D_herbacea_M_contig935_15928_1) or (D_herbacea_M_contig115_1267_1).

calystegine biosynthesis
- H+ + NADPH + tropinone → NADP+ + pseudotropine in the cytosol. pseudotropine:NADP+ 3-oxidoreductase, encoded by D_herbacea_M_contig935_15928_1.

L-tryptophan degradation XIII (Stickland reaction)
- L-tryptophan + 2-oxoglutarate ⇌ (indol-3-yl)pyruvate + L-glutamate in the cytosol. L-Tryptophan:2-oxoglutarate aminotransferase, encoded by (D_herbacea_M_contig15_2864_1) or (D_herbacea_M_contig74_14529_1) or (D_herbacea_M_contig4_10222_1) or (D_herbacea_M_contig392_9999_1) or (D_herbacea_M_contig4_10224_1 and D_herbacea_M_contig4_10222_1 and D_herbacea_M_contig4_10225_1).

L-tryptophan degradation VIII (to tryptophol)
- L-tryptophan + 2-oxoglutarate ⇌ (indol-3-yl)pyruvate + L-glutamate in the cytosol. L-Tryptophan:2-oxoglutarate aminotransferase, encoded by (D_herbacea_M_contig15_2864_1) or (D_herbacea_M_contig74_14529_1) or (D_herbacea_M_contig4_10222_1) or (D_herbacea_M_contig392_9999_1) or (D_herbacea_M_contig4_10224_1 and D_herbacea_M_contig4_10222_1 and D_herbacea_M_contig4_10225_1).

L-tryptophan degradation IV (via indole-3-lactate)
- L-tryptophan + 2-oxoglutarate ⇌ (indol-3-yl)pyruvate + L-glutamate in the cytosol. L-Tryptophan:2-oxoglutarate aminotransferase, encoded by (D_herbacea_M_contig15_2864_1) or (D_herbacea_M_contig74_14529_1) or (D_herbacea_M_contig4_10222_1) or (D_herbacea_M_contig392_9999_1) or (D_herbacea_M_contig4_10224_1 and D_herbacea_M_contig4_10222_1 and D_herbacea_M_contig4_10225_1).

indole-3-acetate biosynthesis VI (bacteria)
- L-tryptophan + 2-oxoglutarate ⇌ (indol-3-yl)pyruvate + L-glutamate in the cytosol. L-Tryptophan:2-oxoglutarate aminotransferase, encoded by (D_herbacea_M_contig15_2864_1) or (D_herbacea_M_contig74_14529_1) or (D_herbacea_M_contig4_10222_1) or (D_herbacea_M_contig392_9999_1) or (D_herbacea_M_contig4_10224_1 and D_herbacea_M_contig4_10222_1 and D_herbacea_M_contig4_10225_1).

L-tyrosine degradation V (Stickland reaction)
- L-tyrosine + 2-oxoglutarate ⇌ 3-(4-hydroxyphenyl)pyruvate + L-glutamate in the cytosol. L-Tyrosine:2-oxoglutarate aminotransferase, encoded by (D_herbacea_M_contig15_2864_1) or (D_herbacea_M_contig74_14529_1) or (D_herbacea_M_contig392_9999_1) or (D_herbacea_M_contig4_10224_1 and D_herbacea_M_contig4_10222_1 and D_herbacea_M_contig4_10225_1) or (D_herbacea_M_contig91_15781_1) or (D_herbacea_M_contig4_10224_1) or (D_herbacea_M_contig27_7323_1) or (D_herbacea_M_contig4_10222_1).

atromentin biosynthesis
- L-tyrosine + 2-oxoglutarate ⇌ 3-(4-hydroxyphenyl)pyruvate + L-glutamate in the cytosol. L-Tyrosine:2-oxoglutarate aminotransferase, encoded by (D_herbacea_M_contig15_2864_1) or (D_herbacea_M_contig74_14529_1) or (D_herbacea_M_contig392_9999_1) or (D_herbacea_M_contig4_10224_1 and D_herbacea_M_contig4_10222_1 and D_herbacea_M_contig4_10225_1) or (D_herbacea_M_contig91_15781_1) or (D_herbacea_M_contig4_10224_1) or (D_herbacea_M_contig27_7323_1) or (D_herbacea_M_contig4_10222_1).

4-hydroxyphenylpyruvate biosynthesis
- L-tyrosine + 2-oxoglutarate ⇌ 3-(4-hydroxyphenyl)pyruvate + L-glutamate in the cytosol. L-Tyrosine:2-oxoglutarate aminotransferase, encoded by (D_herbacea_M_contig15_2864_1) or (D_herbacea_M_contig74_14529_1) or (D_herbacea_M_contig392_9999_1) or (D_herbacea_M_contig4_10224_1 and D_herbacea_M_contig4_10222_1 and D_herbacea_M_contig4_10225_1) or (D_herbacea_M_contig91_15781_1) or (D_herbacea_M_contig4_10224_1) or (D_herbacea_M_contig27_7323_1) or (D_herbacea_M_contig4_10222_1).

4-hydroxybenzoate biosynthesis I (eukaryotes)
- L-tyrosine + 2-oxoglutarate ⇌ 3-(4-hydroxyphenyl)pyruvate + L-glutamate in the cytosol. L-Tyrosine:2-oxoglutarate aminotransferase, encoded by (D_herbacea_M_contig15_2864_1) or (D_herbacea_M_contig74_14529_1) or (D_herbacea_M_contig392_9999_1) or (D_herbacea_M_contig4_10224_1 and D_herbacea_M_contig4_10222_1 and D_herbacea_M_contig4_10225_1) or (D_herbacea_M_contig91_15781_1) or (D_herbacea_M_contig4_10224_1) or (D_herbacea_M_contig27_7323_1) or (D_herbacea_M_contig4_10222_1).

L-tyrosine degradation II
- L-tyrosine + 2-oxoglutarate ⇌ 3-(4-hydroxyphenyl)pyruvate + L-glutamate in the cytosol. L-Tyrosine:2-oxoglutarate aminotransferase, encoded by (D_herbacea_M_contig15_2864_1) or (D_herbacea_M_contig74_14529_1) or (D_herbacea_M_contig392_9999_1) or (D_herbacea_M_contig4_10224_1 and D_herbacea_M_contig4_10222_1 and D_herbacea_M_contig4_10225_1) or (D_herbacea_M_contig91_15781_1) or (D_herbacea_M_contig4_10224_1) or (D_herbacea_M_contig27_7323_1) or (D_herbacea_M_contig4_10222_1).

L-tyrosine degradation IV (to 4-methylphenol)
- L-tyrosine + 2-oxoglutarate ⇌ 3-(4-hydroxyphenyl)pyruvate + L-glutamate in the cytosol. L-Tyrosine:2-oxoglutarate aminotransferase, encoded by (D_herbacea_M_contig15_2864_1) or (D_herbacea_M_contig74_14529_1) or (D_herbacea_M_contig392_9999_1) or (D_herbacea_M_contig4_10224_1 and D_herbacea_M_contig4_10222_1 and D_herbacea_M_contig4_10225_1) or (D_herbacea_M_contig91_15781_1) or (D_herbacea_M_contig4_10224_1) or (D_herbacea_M_contig27_7323_1) or (D_herbacea_M_contig4_10222_1).

(S)-reticuline biosynthesis II
- L-tyrosine + H+ → tyramine + CO2 in the cytosol. L-Tyrosine carboxy-lyase, encoded by (D_herbacea_M_contig79_14891_1) or (D_herbacea_M_contig28_7599_1) or (D_herbacea_M_contig6_13302_1) or (D_herbacea_M_contig30_8170_1) or (D_herbacea_M_contig28_7599_1 and D_herbacea_M_contig28_7598_1) or (D_herbacea_M_contig11_840_1) or (D_herbacea_M_contig79_14891_1 and D_herbacea_M_contig11_840_1) or (D_herbacea_M_contig28_7598_1).

hydroxycinnamic acid tyramine amides biosynthesis
- L-tyrosine + H+ → tyramine + CO2 in the cytosol. L-Tyrosine carboxy-lyase, encoded by (D_herbacea_M_contig79_14891_1) or (D_herbacea_M_contig28_7599_1) or (D_herbacea_M_contig6_13302_1) or (D_herbacea_M_contig30_8170_1) or (D_herbacea_M_contig28_7599_1 and D_herbacea_M_contig28_7598_1) or (D_herbacea_M_contig11_840_1) or (D_herbacea_M_contig79_14891_1 and D_herbacea_M_contig11_840_1) or (D_herbacea_M_contig28_7598_1).

Amaryllidacea alkaloids biosynthesis
- L-tyrosine + H+ → tyramine + CO2 in the cytosol. L-Tyrosine carboxy-lyase, encoded by (D_herbacea_M_contig79_14891_1) or (D_herbacea_M_contig28_7599_1) or (D_herbacea_M_contig6_13302_1) or (D_herbacea_M_contig30_8170_1) or (D_herbacea_M_contig28_7599_1 and D_herbacea_M_contig28_7598_1) or (D_herbacea_M_contig11_840_1) or (D_herbacea_M_contig79_14891_1 and D_herbacea_M_contig11_840_1) or (D_herbacea_M_contig28_7598_1).

methanofuran biosynthesis
- L-tyrosine + H+ → tyramine + CO2 in the cytosol. L-Tyrosine carboxy-lyase, encoded by (D_herbacea_M_contig79_14891_1) or (D_herbacea_M_contig28_7599_1) or (D_herbacea_M_contig6_13302_1) or (D_herbacea_M_contig30_8170_1) or (D_herbacea_M_contig28_7599_1 and D_herbacea_M_contig28_7598_1) or (D_herbacea_M_contig11_840_1) or (D_herbacea_M_contig79_14891_1 and D_herbacea_M_contig11_840_1) or (D_herbacea_M_contig28_7598_1).

octopamine biosynthesis
- L-tyrosine + H+ → tyramine + CO2 in the cytosol. L-Tyrosine carboxy-lyase, encoded by (D_herbacea_M_contig79_14891_1) or (D_herbacea_M_contig28_7599_1) or (D_herbacea_M_contig6_13302_1) or (D_herbacea_M_contig30_8170_1) or (D_herbacea_M_contig28_7599_1 and D_herbacea_M_contig28_7598_1) or (D_herbacea_M_contig11_840_1) or (D_herbacea_M_contig79_14891_1 and D_herbacea_M_contig11_840_1) or (D_herbacea_M_contig28_7598_1).

UDP-beta-L-arabinose biosynthesis I (from UDP-alpha-D-xylose)
- UDP-β-L-arabinopyranose ⇌ UDP-α-D-xylose in the cytosol. UDP-arabinose 4-epimerase, encoded by (D_herbacea_M_contig140_2449_1 and D_herbacea_M_contig15_2841_1) or (D_herbacea_M_contig15_2841_1) or (D_herbacea_M_contig140_2449_1).

UDP-beta-L-rhamnose biosynthesis
- UDP-α-D-glucose → H2O + UDP-4-dehydro-6-deoxy-α-D-glucose in the cytosol. UDPglucose 4,6-hydro-lyase, encoded by (D_herbacea_M_contig243_6545_1) or (D_herbacea_M_contig3_8044_1).

UDP-alpha-D-galacturonate biosynthesis I (from UDP-D-glucuronate)
- UDP-α-D-glucuronate ⇌ UDP-α-D-galacturonate in the cytosol. UDPglucuronate 4-epimerase, encoded by (D_herbacea_M_contig103_509_1) or (D_herbacea_M_contig140_2449_1 and D_herbacea_M_contig15_2841_1).

UDP-alpha-D-xylose biosynthesis
- UDP-α-D-glucuronate + H+ → UDP-α-D-xylose + CO2 in the cytosol. UDP-D-glucuronate carboxy-lyase, encoded by (D_herbacea_M_contig97_16114_1) or (D_herbacea_M_contig391_9981_1) or (D_herbacea_M_contig26_6927_1) or (D_herbacea_M_contig391_9983_1 and D_herbacea_M_contig391_9981_1 and D_herbacea_M_contig391_9982_1) or (D_herbacea_M_contig97_16114_1 and D_herbacea_M_contig26_6927_1) or (D_herbacea_M_contig391_9982_1) or (D_herbacea_M_contig391_9983_1) or (D_herbacea_M_contig152_3048_1).

Salmonella enterica serotype O:54 O antigen biosynthesis
- UDP-N-acetyl-α-D-glucosamine ⇌ UDP-N-acetyl-α-D-mannosamine in the cytosol. UDP-N-acetylglucosamine 2-epimerase, encoded by D_herbacea_M_contig9_15674_1.

poly(glycerol phosphate) wall teichoic acid biosynthesis
- UDP-N-acetyl-α-D-glucosamine ⇌ UDP-N-acetyl-α-D-mannosamine in the cytosol. UDP-N-acetylglucosamine 2-epimerase, encoded by D_herbacea_M_contig9_15674_1.

UDP-N-acetyl-alpha-D-mannosaminouronate biosynthesis
- UDP-N-acetyl-α-D-glucosamine ⇌ UDP-N-acetyl-α-D-mannosamine in the cytosol. UDP-N-acetylglucosamine 2-epimerase, encoded by D_herbacea_M_contig9_15674_1.

Escherichia coli serotype O:1B/Salmonella enterica serotype O:42 O antigen biosynthesis
- UDP-N-acetyl-α-D-glucosamine ⇌ UDP-N-acetyl-α-D-mannosamine in the cytosol. UDP-N-acetylglucosamine 2-epimerase, encoded by D_herbacea_M_contig9_15674_1.

poly(3-O-beta-D-glucopyranosyl-N-acetylgalactosamine 1-phosphate) wall teichoic acid biosynthesis
- UDP-N-acetyl-α-D-glucosamine ⇌ UDP-N-acetyl-α-D-mannosamine in the cytosol. UDP-N-acetylglucosamine 2-epimerase, encoded by D_herbacea_M_contig9_15674_1.

Escherichia coli serotype O:85/Salmonella enterica serotype O:17 O antigen biosynthesis
- UDP-N-acetyl-α-D-glucosamine ⇌ UDP-N-acetyl-α-D-mannosamine in the cytosol. UDP-N-acetylglucosamine 2-epimerase, encoded by D_herbacea_M_contig9_15674_1.

mycolyl-arabinogalactan-peptidoglycan complex biosynthesis
- UDP-α-D-glucose ⇌ UDP-α-D-galactose in the cytosol. UDPglucose 4-epimerase, encoded by (D_herbacea_M_contig140_2449_1 and D_herbacea_M_contig15_2841_1) or (D_herbacea_M_contig152_3048_1) or (D_herbacea_M_contig15_2841_1) or (D_herbacea_M_contig140_2449_1).

UDP-alpha-D-galactose biosynthesis
- UDP-α-D-glucose ⇌ UDP-α-D-galactose in the cytosol. UDPglucose 4-epimerase, encoded by (D_herbacea_M_contig140_2449_1 and D_herbacea_M_contig15_2841_1) or (D_herbacea_M_contig152_3048_1) or (D_herbacea_M_contig15_2841_1) or (D_herbacea_M_contig140_2449_1).

superpathway of UDP-glucose-derived O-antigen building blocks biosynthesis
- UDP-α-D-glucose ⇌ UDP-α-D-galactose in the cytosol. UDPglucose 4-epimerase, encoded by (D_herbacea_M_contig140_2449_1 and D_herbacea_M_contig15_2841_1) or (D_herbacea_M_contig152_3048_1) or (D_herbacea_M_contig15_2841_1) or (D_herbacea_M_contig140_2449_1).

colanic acid building blocks biosynthesis
- UDP-α-D-glucose ⇌ UDP-α-D-galactose in the cytosol. UDPglucose 4-epimerase, encoded by (D_herbacea_M_contig140_2449_1 and D_herbacea_M_contig15_2841_1) or (D_herbacea_M_contig152_3048_1) or (D_herbacea_M_contig15_2841_1) or (D_herbacea_M_contig140_2449_1).

UDP-N-acetylmuramoyl-pentapeptide biosynthesis I (meso-diaminopimelate containing)
- UDP-N-acetyl-α-D-glucosamine + phosphoenolpyruvate → UDP-N-acetyl-α-D-glucosamine-enolpyruvate + phosphate in the cytosol. Phosphoenolpyruvate:UDP-N-acetyl-D-glucosamine, encoded by (D_herbacea_M_contig136_2249_1) or (D_herbacea_M_contig43_10752_1).

UDP-N-acetylmuramoyl-pentapeptide biosynthesis III (meso-diaminopimelate containing)
- UDP-N-acetyl-α-D-glucosamine + phosphoenolpyruvate → UDP-N-acetyl-α-D-glucosamine-enolpyruvate + phosphate in the cytosol. Phosphoenolpyruvate:UDP-N-acetyl-D-glucosamine, encoded by (D_herbacea_M_contig136_2249_1) or (D_herbacea_M_contig43_10752_1).

UDP-N-acetylmuramoyl-pentapeptide biosynthesis II (lysine-containing)
- UDP-N-acetyl-α-D-glucosamine + phosphoenolpyruvate → UDP-N-acetyl-α-D-glucosamine-enolpyruvate + phosphate in the cytosol. Phosphoenolpyruvate:UDP-N-acetyl-D-glucosamine, encoded by (D_herbacea_M_contig136_2249_1) or (D_herbacea_M_contig43_10752_1).

teichuronic acid biosynthesis (B. subtilis 168)
- UDP-α-D-glucose + H2O + 2 NAD+ → UDP-α-D-glucuronate + 2 NADH + 3 H+ in the cytosol. UDPglucose:NAD+ oxidoreductase, encoded by (D_herbacea_M_contig14_2351_1) or (D_herbacea_M_contig5_11906_1) or (D_herbacea_M_contig179_4151_1) or (D_herbacea_M_contig179_4144_1 and D_herbacea_M_contig179_4152_1 and D_herbacea_M_contig179_4150_1 and D_herbacea_M_contig179_4151_1 and D_herbacea_M_contig14_2351_1) or (D_herbacea_M_contig179_4150_1).

UDP-alpha-D-glucuronate biosynthesis (from UDP-glucose)
- UDP-α-D-glucose + H2O + 2 NAD+ → UDP-α-D-glucuronate + 2 NADH + 3 H+ in the cytosol. UDPglucose:NAD+ oxidoreductase, encoded by (D_herbacea_M_contig14_2351_1) or (D_herbacea_M_contig5_11906_1) or (D_herbacea_M_contig179_4151_1) or (D_herbacea_M_contig179_4144_1 and D_herbacea_M_contig179_4152_1 and D_herbacea_M_contig179_4150_1 and D_herbacea_M_contig179_4151_1 and D_herbacea_M_contig14_2351_1) or (D_herbacea_M_contig179_4150_1).

pyrimidine nucleobases salvage I
- 5-phospho-α-D-ribose 1-diphosphate + uracil → diphosphate + UMP in the cytosol. UMP:pyrophosphate phosphoribosyltransferase, encoded by (D_herbacea_M_contig179_4153_1) or (D_herbacea_M_contig59_13108_1) or (D_herbacea_M_contig74_14550_1) or (D_herbacea_M_contig49_11652_1) or (D_herbacea_M_contig153_3073_1).

urea degradation II
- 2 H+ + urea + H2O ⇌ 2 ammonium + CO2 in the cytosol. Urea amidohydrolase, encoded by D_herbacea_M_contig327_8762_1.

D-arabitol degradation
- D-xylulose + ATP → H+ + D-xylulose 5-phosphate + ADP in the cytosol. ATP:D-xylulose 5-phosphotransferase, encoded by (D_herbacea_M_contig253_6773_1 and D_herbacea_M_contig253_6774_1 and D_herbacea_M_contig253_6772_1) or (D_herbacea_M_contig253_6773_1 and D_herbacea_M_contig253_6774_1 and D_herbacea_M_contig373_9592_1 and D_herbacea_M_contig253_6772_1) or (D_herbacea_M_contig93_15910_1) or (D_herbacea_M_contig21_5486_1) or (D_herbacea_M_contig253_6773_1 and D_herbacea_M_contig253_6772_1) or (D_herbacea_M_contig253_6774_1) or (D_herbacea_M_contig373_9592_1) or (D_herbacea_M_contig253_6772_1).

D-xylose degradation I
- D-xylulose + ATP → H+ + D-xylulose 5-phosphate + ADP in the cytosol. ATP:D-xylulose 5-phosphotransferase, encoded by (D_herbacea_M_contig253_6773_1 and D_herbacea_M_contig253_6774_1 and D_herbacea_M_contig253_6772_1) or (D_herbacea_M_contig253_6773_1 and D_herbacea_M_contig253_6774_1 and D_herbacea_M_contig373_9592_1 and D_herbacea_M_contig253_6772_1) or (D_herbacea_M_contig93_15910_1) or (D_herbacea_M_contig21_5486_1) or (D_herbacea_M_contig253_6773_1 and D_herbacea_M_contig253_6772_1) or (D_herbacea_M_contig253_6774_1) or (D_herbacea_M_contig373_9592_1) or (D_herbacea_M_contig253_6772_1).